L-valine biosynthesis in Terrihabitans soli

Class: Amino-acid biosynthesis. Proteins placed by automatic annotation (unreviewed entries).

Sub-pathway: L-valine from pyruvate
Step 1 of 4: acetolactate synthase (EC 2.2.1.6). Genes: ilvH (IZ6_21090, A0A6S6QLT2), IZ6_21100 (A0A6S6QUY0)
  2 pyruvate + H(+) = (2S)-2-acetolactate + CO2 [RHEA:25249]
Step 2 of 4: ketol-acid reductoisomerase (NADP(+)) (EC 1.1.1.86); ketol-acid reductoisomerase [NAD(P)(+)] (EC 1.1.1.383). Genes: ilvC (IZ6_21080, A0A6S6QJC4)
  (2R)-2,3-dihydroxy-3-methylbutanoate + NADP(+) = (2S)-2-acetolactate + NADPH + H(+) [RHEA:22068]
  (2R,3R)-2,3-dihydroxy-3-methylpentanoate + NADP(+) = (S)-2-ethyl-2-hydroxy-3-oxobutanoate + NADPH + H(+) [RHEA:13493]
Step 3 of 4: dihydroxy-acid dehydratase (EC 4.2.1.9). Genes: ilvD2 (IZ6_14300, A0A6S6QSV7)
  (2R,3R)-2,3-dihydroxy-3-methylpentanoate = (S)-3-methyl-2-oxopentanoate + H2O [RHEA:27694]
  (2R)-2,3-dihydroxy-3-methylbutanoate = 3-methyl-2-oxobutanoate + H2O [RHEA:24809]
Step 4 of 4: branched-chain-amino-acid transaminase (EC 2.6.1.42). Genes: ilvE (IZ6_08580, A0A6S6QG75)
  L-leucine + 2-oxoglutarate = 4-methyl-2-oxopentanoate + L-glutamate [RHEA:18321]
  L-isoleucine + 2-oxoglutarate = (S)-3-methyl-2-oxopentanoate + L-glutamate [RHEA:24801]
  L-valine + 2-oxoglutarate = 3-methyl-2-oxobutanoate + L-glutamate [RHEA:24813]
